Organism: Pan paniscus
Source: Rat Genome Database Pathway Ontology annotations
Evidence codes: ISO sequence orthology

Genes annotated directly (173):
- PAGR1: ISO PMID:22663077
- BRD2: ISO PMID:24686119
- KDM6B: ISO PMID:23200123
- HDAC10: ISO PMID:21151613
- RNF2: ISO PMID:23473600
- HAT1: ISO PMID:21151613
- KDM5C: ISO PMID:23200123
- CBX4: ISO PMID:23473600
- H3-3B: ISO PMID:24614311
- DOT1L: ISO PMID:23200123
- KAT7: ISO PMID:21151613
- CBX5: ISO PMID:23642229
- NSD1: ISO PMID:23200123
- JMJD1C: ISO PMID:23200123
- SIRT5: ISO PMID:21151613
- TRIM24: ISO PMID:23642229
- CBX2: ISO PMID:23473600
- KDM3A: ISO PMID:23200123
- SGF29: ISO PMID:23642229
- PCGF5: ISO PMID:23473600
- CHAF1A: ISO PMID:23288364
- KDM1A (lysine demethylase 1A): ISO PMID:23200123
- KMT5B: ISO PMID:23200123
- PCGF6: ISO PMID:23473600
- PRDM16: ISO PMID:23200123
- KDM5B: ISO PMID:23200123
- L3MBTL1: ISO PMID:23642229
- HDAC11: ISO PMID:21151613
- HDAC3: ISO PMID:21151613
- KDM6A: ISO PMID:22663077
- BRD1: ISO PMID:24686119
- KDM4A: ISO PMID:23200123
- USP16: ISO PMID:24647359
- MCPH1: ISO PMID:23642229
- BRF1: ISO PMID:23642229
- HDAC2: ISO PMID:21151613
- PHF1: ISO PMID:23642229
- HDAC4: ISO PMID:21151613
- SETD2: ISO PMID:23200123
- SETD1A: ISO PMID:22663077
- H3-3A: ISO PMID:24614311
- PRMT5: ISO PMID:24583552
- HDAC1: ISO PMID:21151613
- BRD7: ISO PMID:24686119
- EHMT1: ISO PMID:23200123
- PHF8: ISO PMID:23200123
- WDR82: ISO PMID:22663077
- NAP1L1: ISO PMID:23288364
- TRIM33: ISO PMID:23642229
- PCGF3: ISO PMID:23473600
- BIRC5: ISO PMID:23642229
- CHAF1B: ISO PMID:23288364
- TP53BP1 (tumor protein p53 binding protein 1): ISO PMID:23642229
- SETD7: ISO PMID:23200123
- APLF: ISO PMID:23288364
- HIRA: ISO PMID:23288364
- ING2: ISO PMID:23642229
- SIRT4: ISO PMID:21151613
- MDC1: ISO PMID:23642229
- RING1: ISO PMID:23473600
- YWHAZ: ISO PMID:23642229
- EHMT2 (euchromatic histone lysine methyltransferase 2): ISO PMID:23200123
- BRDT (bromodomain testis associated): ISO PMID:24686119
- NSD3: ISO PMID:23200123
- CBX7: ISO PMID:23473600
- DPF3: ISO PMID:23642229
- SIRT1: ISO PMID:21151613
- ASF1B (anti-silencing function 1B histone chaperone): ISO PMID:23288364
- KDM1B: ISO PMID:23200123
- PAXIP1: ISO PMID:22663077
- PHF19: ISO PMID:23642229
- KDM3B: ISO PMID:23200123
- BRD3: ISO PMID:24686119
- PRMT2: ISO PMID:24583552
- SUV39H1: ISO PMID:23200123
- ORC1: ISO PMID:23642229
- KDM4D (lysine demethylase 4D): ISO PMID:23200123
- SMYD2: ISO PMID:23200123
- HDAC8: ISO PMID:21151613
- SMYD1 (SET and MYND domain containing 1): ISO PMID:23200123
- KMT2E: ISO PMID:23200123
- PRMT6: ISO PMID:24583552
- H2AX (H2A.X variant histone): ISO PMID:24614311
- BAP1 (BRCA1 associated deubiquitinase 1): ISO PMID:24647359
- PBRM1 (polybromo 1): ISO PMID:24686119
- HDAC7: ISO PMID:21151613
- MYSM1: ISO PMID:24647359
- NCOA6: ISO PMID:22663077
- EZH2: ISO PMID:23200123
- USP22: ISO PMID:24647359
- SUPT16H: ISO PMID:23288364
- USP3: ISO PMID:24647359
- KMT2D (lysine methyltransferase 2D): ISO PMID:22663077
- KMT5C: ISO PMID:23200123
- KDM8: ISO PMID:23200123
- SUV39H2: ISO PMID:23200123
- MACROH2A1: ISO PMID:24696452
- PRDM8 (PR/SET domain 8): ISO PMID:23200123
- KDM5A: ISO PMID:23200123
- SETDB1: ISO PMID:23200123
- DAXX (death domain associated protein): ISO PMID:23288364
- KMT2C: ISO PMID:22663077
- PRMT7: ISO PMID:24583552
- ASH1L: ISO PMID:23200123
- SMARCA2: ISO PMID:24686119
- SIRT3 (sirtuin 3): ISO PMID:21151613
- ASF1A (anti-silencing function 1A histone chaperone): ISO PMID:23288364
- CXXC1: ISO PMID:22663077
- DPY30: ISO PMID:22663077
- TAF1: ISO PMID:23642229
- KDM4C: ISO PMID:23200123
- BRCC3: ISO PMID:24647359
- CARM1: ISO PMID:24583552
- KDM5D: ISO PMID:23200123
- PRDM6: ISO PMID:23200123
- PRDM9: ISO PMID:23200123
- CHD1: ISO PMID:23642229
- TDRD3: ISO PMID:23211769
- HJURP: ISO PMID:23288364
- H2AZ1: ISO PMID:24696452
- HDAC6 (histone deacetylase 6): ISO PMID:21151613
- KDM2B: ISO PMID:23200123
- SIRT7: ISO PMID:21151613
- PRMT1: ISO PMID:24583552
- HCFC1: ISO PMID:22663077
- SIRT2: ISO PMID:21151613
- PHF2: ISO PMID:23200123
- PHC1: ISO PMID:23473600
- UHRF1: ISO PMID:23642229
- CBX8: ISO PMID:23473600
- PCGF1: ISO PMID:23473600
- USP12: ISO PMID:24647359
- HDAC9: ISO PMID:21151613
- KAT2A: ISO PMID:21151613
- CBX6: ISO PMID:23473600
- USP21: ISO PMID:24647359
- BMI1: ISO PMID:23473600
- KDM4B (lysine demethylase 4B): ISO PMID:23200123
- MACROH2A2: ISO PMID:24696452
- KMT5A: ISO PMID:23200123
- NASP: ISO PMID:23288364
- KAT6B: ISO PMID:21151613
- KAT6A: ISO PMID:21151613
- KDM7A: ISO PMID:23200123
- PHC3 (polyhomeotic homolog 3): ISO PMID:23473600
- PRDM2: ISO PMID:23200123
- SSRP1: ISO PMID:23288364
- PHC2: ISO PMID:23473600
- KMT2B: ISO PMID:22663077
- PCGF2: ISO PMID:23473600
- SIRT6: ISO PMID:21151613
- LBR: ISO PMID:24035451
- SPIN1 (spindlin 1): ISO PMID:24035451
- WDR5: ISO PMID:22663077
- ASH2L: ISO PMID:22663077
- SETD1B: ISO PMID:22663077
- CREBBP: ISO PMID:21151613
- BRD4: ISO PMID:24686119
- SMYD3: ISO PMID:23200123
- KDM2A: ISO PMID:23200123
- HDAC5: ISO PMID:21151613
- KAT5: ISO PMID:21151613
- RAG2: ISO PMID:23642229
- BPTF (bromodomain PHD finger transcription factor): ISO PMID:23642229
- SMARCA4: ISO PMID:24686119
- MEN1: ISO PMID:22663077
- KAT2B: ISO PMID:21151613
- AEBP2: ISO PMID:24148750
- EP300: ISO PMID:21151613
- KMT2A: ISO PMID:22663077
- RBBP5 (RB binding protein 5, histone lysine methyltransferase complex subunit): ISO PMID:22663077
- USP44: ISO PMID:24647359
- KAT8: ISO PMID:21151613

Pathway: histone modification pathway
The tails of histone proteins are subject to a wide array of modifications of which methylation and acetylation have been more thoroughly documented. The modified residues are recognized by particular proteins or readers, in turn acting upon their targets. The modifications are rendered reversible by the enzymes that carry out the reaction in the opposite direction, also referred to as erasers.
Identifier: PW:0001338
Parent terms: is a chromatin modification pathway; part of S-adenosylmethionine homeostasis pathway
